Pathway: Xylene degradation - Cellulomonas fengjieae
KEGG pathway cfen00622
Organism: Cellulomonas fengjieae (Prokaryotes > Bacteria > Actinomycetota > Cellulomonas)
The steps and any description are KEGG's general ones. This genome's genes are matched to them by orthology.
Class: Metabolism > Xenobiotics biodegradation and metabolism

## Reactions
4-Methylcatechol => 2-Hydroxy-5-methyl-cis,cis-muconic semialdehyde. 4-Methylcatechol + Oxygen <=> 2-Hydroxy-5-methyl-cis,cis-muconic semialdehyde (R05295, EC 1.13.11.2). Catalysed by catechol 2,3-dioxygenase: KG102_05345.
2,3-Dihydroxytoluene => 2-Hydroxy-6-keto-2,4-heptadienoate. 2,3-Dihydroxytoluene + Oxygen <=> 2-Hydroxy-6-keto-2,4-heptadienoate (R04089, EC 1.13.11.2). Catalysed by catechol 2,3-dioxygenase: KG102_05345.
